Organism: Lucilia cuprina. Proteins placed by automatic annotation (unreviewed entries).

Member: carnitine O-palmitoyltransferase (EC 2.3.1.21). Genes: FF38_13326 (A0A0L0BTS0)
  (R)-carnitine + hexadecanoyl-CoA = O-hexadecanoyl-(R)-carnitine + CoA [RHEA:12661]
Member: enoyl-CoA hydratase (EC 4.2.1.17); 3-hydroxyacyl-CoA dehydrogenase (EC 1.1.1.35); long-chain-3-hydroxyacyl-CoA dehydrogenase (EC 1.1.1.211). Genes: FF38_08075 (A0A0L0C606)
  a (3S)-3-hydroxyacyl-CoA = a (2E)-enoyl-CoA + H2O [RHEA:16105]
  a (3S)-3-hydroxyacyl-CoA + NAD(+) = a 3-oxoacyl-CoA + NADH + H(+) [RHEA:22432]
  a 4-saturated-(3S)-3-hydroxyacyl-CoA = a (3E)-enoyl-CoA + H2O [RHEA:20724]
  (3S)-hydroxyhexadecanoyl-CoA + NAD(+) = 3-oxohexadecanoyl-CoA + NADH + H(+) [RHEA:31159]
  (3S)-hydroxydecanoyl-CoA + NAD(+) = 3-oxodecanoyl-CoA + NADH + H(+) [RHEA:31187]
  (3S)-hydroxyhexadecanoyl-CoA = (2E)-hexadecenoyl-CoA + H2O [RHEA:31163]
  (3S)-hydroxyoctanoyl-CoA + NAD(+) = 3-oxooctanoyl-CoA + NADH + H(+) [RHEA:31195]
  (3S)-hydroxytetradecanoyl-CoA + NAD(+) = 3-oxotetradecanoyl-CoA + NADH + H(+) [RHEA:31167]
  (3S)-3-hydroxydodecanoyl-CoA = (2E)-dodecenoyl-CoA + H2O [RHEA:31075]
  (3S)-3-hydroxydodecanoyl-CoA + NAD(+) = 3-oxododecanoyl-CoA + NADH + H(+) [RHEA:31179]
  (3S)-hydroxyoctanoyl-CoA = (2E)-octenoyl-CoA + H2O [RHEA:31199]
  a long-chain (3S)-3-hydroxy fatty acyl-CoA + NAD(+) = a long-chain 3-oxo-fatty acyl-CoA + NADH + H(+) [RHEA:52656]
  1'-[1,2-di-(9Z,12Z-octadecadienoyl)-sn-glycero-3-phospho]-3'-[1-(9Z,12Z-octadecadienoyl)-sn-glycero-3-phospho]-glycerol + (9Z,12Z)-octadecadienoyl-CoA = 1',3'-bis-[1,2-di-(9Z,12Z-octadecadienoyl)-sn-glycero-3-phospho]-glycerol + CoA [RHEA:43672]
  1'-[1,2-di-(9Z,12Z-octadecadienoyl)-sn-glycero-3-phospho]-3'-[1-(9Z,12Z-octadecadienoyl)-sn-glycero-3-phospho]-glycerol + hexadecanoyl-CoA = 1'-[1,2-di-(9Z,12Z-octadecadienoyl)-sn-glycero-3-phospho]-3'-[1-(9Z,12Z-octadecadienoyl)-2-hexadecanoyl-sn-glycero-3-phospho]-glycerol + CoA [RHEA:43680]
  1'-[1,2-di-(9Z,12Z-octadecadienoyl)-sn-glycero-3-phospho]-3'-[1-(9Z,12Z-octadecadienoyl)-sn-glycero-3-phospho]-glycerol + (9Z)-octadecenoyl-CoA = 1'-[1,2-di-(9Z,12Z-octadecadienoyl)-sn-glycero-3-phospho]-3'-[1-(9Z,12Z-octadecadienoyl)-2-(9Z-octadecenoyl)-sn-glycero-3-phospho]-glycerol + CoA [RHEA:43676]
Member. Genes: FF38_01265 (A0A0L0C4F4), FF38_02748 (A0A0L0CQ39)
  4,8-dimethylnonanoyl-CoA + (R)-carnitine = O-4,8-dimethylnonanoyl-(R)-carnitine + CoA [RHEA:44860]
Member. Genes: FF38_09175 (A0A0L0C9M2)
  (3E,5Z)-octadienoyl-CoA = (2E,4E)-octadienoyl-CoA [RHEA:45244]
  (3E,5Z,8Z,11Z,14Z)-eicosapentaenoyl-CoA = (2E,4E,8Z,11Z,14Z)-eicosapentaenoyl-CoA [RHEA:45224]
Other members. Genes: FF38_02705 (A0A0L0CKA5)

Pathway: fatty acid beta-oxidation (lipid metabolism) in Lucilia cuprina.
